Fatty acid biosynthesis in Thermosinus thermophiluss DSM 23256

Class: Lipid metabolism. Proteins placed by automatic annotation (unreviewed entries).

Member: beta-ketoacyl-[acyl-carrier-protein] synthase III (EC 2.3.1.180); branched-chain beta-ketoacyl-[acyl-carrier-protein] synthase (EC 2.3.1.300). Genes: fabH (SAMN05660235_02692, A0A1G7NUU5)
  malonyl-[ACP] + acetyl-CoA + H(+) = 3-oxobutanoyl-[ACP] + CO2 + CoA [RHEA:12080]
  2-methylpropanoyl-CoA + malonyl-[ACP] + H(+) = 4-methyl-3-oxopentanoyl-[ACP] + CO2 + CoA [RHEA:42268]
  3-methylbutanoyl-CoA + malonyl-[ACP] + H(+) = 5-methyl-3-oxohexanoyl-[ACP] + CO2 + CoA [RHEA:42272]
  (2S)-2-methylbutanoyl-CoA + malonyl-[ACP] + H(+) = (4S)-4-methyl-3-oxohexanoyl-[ACP] + CO2 + CoA [RHEA:42276]
Member: 3-oxoacyl-[acyl-carrier-protein] reductase (EC 1.1.1.100). Genes: SAMN05660235_02695 (A0A1G7NV06)
  a (3R)-hydroxyacyl-[ACP] + NADP(+) = a 3-oxoacyl-[ACP] + NADPH + H(+) [RHEA:17397]
Member: beta-ketoacyl-[acyl-carrier-protein] synthase I (EC 2.3.1.41); beta-ketoacyl-[acyl-carrier-protein] synthase II (EC 2.3.1.179). Genes: SAMN05660235_02698 (A0A1G7NT60)
  a fatty acyl-[ACP] + malonyl-[ACP] + H(+) = a 3-oxoacyl-[ACP] + holo-[ACP] + CO2 [RHEA:22836]
  (9Z)-hexadecenoyl-[ACP] + malonyl-[ACP] + H(+) = 3-oxo-(11Z)-octadecenoyl-[ACP] + holo-[ACP] + CO2 [RHEA:55040]
Other members. Genes: acpP (SAMN05660235_02696, A0A1G7NT02)
